A KEGG organism pathway
Organism: Borrelia puertoricensis (Prokaryotes > Bacteria > Spirochaetota > Borrelia)
Genes are placed on KEGG's reference pathway by orthology. The organism may not use every step.

## Genes
  bpuSUM_000422: 16S ribosomal RNA [K01977]
  bpuSUM_000414: 23S ribosomal RNA [K01980]
  rrf (bpuSUM_000413): 5S ribosomal RNA [K01985]
  bpuSUM_000127: 30S ribosomal protein S1 [K02945]
  rpsB (bpuSUM_000123): 30S ribosomal protein S2 [K02967]
  rpsC (bpuSUM_000486): 30S ribosomal protein S3 [K02982]
  rpsD (bpuSUM_000619): 30S ribosomal protein S4 [K02986]
  rpsE (bpuSUM_000497): 30S ribosomal protein S5 [K02988]
  bpuSUM_000115: 30S ribosomal protein S6 [K02990]
  rpsG (bpuSUM_000378): 30S ribosomal protein S7 [K02992]
  rpsH (bpuSUM_000494): 30S ribosomal protein S8 [K02994]
  rpsI (bpuSUM_000334): 30S ribosomal protein S9 [K02996]
  rpsJ (bpuSUM_000479): 30S ribosomal protein S10 [K02946]
  rpsK (bpuSUM_000503): 30S ribosomal protein S11 [K02948]
  bpuSUM_000379: 30S ribosomal protein S12 [K02950]
  rpsM (bpuSUM_000502): 30S ribosomal protein S13 [K02952]
  bpuSUM_000493: type Z 30S ribosomal protein S14 [K02954]
  rpsO (bpuSUM_000817): 30S ribosomal protein S15 [K02956]
  rpsP (bpuSUM_000701): 30S ribosomal protein S16 [K02959]
  rpsQ (bpuSUM_000489): 30S ribosomal protein S17 [K02961]
  rpsR (bpuSUM_000113): 30S ribosomal protein S18 [K02963]
  rpsS (bpuSUM_000484): 30S ribosomal protein S19 [K02965]
  bpuSUM_000229: 30S ribosomal protein S20 [K02968]
  bpuSUM_000256: 30S ribosomal protein S21 [K02970]
  bpuSUM_000384: 50S ribosomal protein L1 [K02863]
  rplB (bpuSUM_000483): 50S ribosomal protein L2 [K02886]
  rplC (bpuSUM_000480): 50S ribosomal protein L3 [K02906]
  rplD (bpuSUM_000481): 50S ribosomal protein L4 [K02926]
  rplE (bpuSUM_000492): 50S ribosomal protein L5 [K02931]
  rplF (bpuSUM_000495): 50S ribosomal protein L6 [K02933]
  bpuSUM_000112: 50S ribosomal protein L9 [K02939]
  bpuSUM_000383: 50S ribosomal protein L10 [K02864]
  rplK (bpuSUM_000385): 50S ribosomal protein L11 [K02867]
  rplL (bpuSUM_000382): 50S ribosomal protein L7/L12 [K02935]
  rplM (bpuSUM_000335): 50S ribosomal protein L13 [K02871]
  rplN (bpuSUM_000490): 50S ribosomal protein L14 [K02874]
  rplO (bpuSUM_000499): 50S ribosomal protein L15 [K02876]
  rplP (bpuSUM_000487): 50S ribosomal protein L16 [K02878]
  rplQ (bpuSUM_000505): 50S ribosomal protein L17 [K02879]
  bpuSUM_000496: 50S ribosomal protein L18 [K02881]
  rplS (bpuSUM_000705): 50S ribosomal protein L19 [K02884]
  rplT (bpuSUM_000183): 50S ribosomal protein L20 [K02887]
  rplU (bpuSUM_000788): 50S ribosomal protein L21 [K02888]
  rplV (bpuSUM_000485): 50S ribosomal protein L22 [K02890]
  rplW (bpuSUM_000482): 50S ribosomal protein L23 [K02892]
  bpuSUM_000491: 50S ribosomal protein L24 [K02895]
  bpuSUM_000797: 50S ribosomal protein L25/general stress protein Ctc [K02897]
  rpmA (bpuSUM_000790): 50S ribosomal protein L27 [K02899]
  bpuSUM_000346: 50S ribosomal protein L28 [K02902]
  bpuSUM_000488: 50S ribosomal protein L29 [K02904]
  rpmD (bpuSUM_000498): 50S ribosomal protein L30 [K02907]
  bpuSUM_000225: type B 50S ribosomal protein L31 [K02909]
  rpmF (bpuSUM_000709): 50S ribosomal protein L32 [K02911]
  rpmG (bpuSUM_000389): 50S ribosomal protein L33 [K02913]
  rpmH (bpuSUM_000437): 50S ribosomal protein L34 [K02914]
  rpmI (bpuSUM_000184): 50S ribosomal protein L35 [K02916]
  rpmJ (bpuSUM_000501): 50S ribosomal protein L36 [K02919]

Name of this pathway: Ribosome - Borrelia puertoricensis
KEGG pathway bpur03010
Class: Genetic Information Processing > Translation
